Organism: Oryza brachyantha
Source: MapMan bin assignment (PLAZA 5.0)

Genes assigned to this bin (1):
- LOC102704133 (probable helicase CHR10)

MapMan bin: Chromatin organisation > nucleosome remodeling > ALC1 chromatin remodeling complex > ATPase component ALC1
Identifier: 12.4.5.1
Parent bin: Chromatin organisation > nucleosome remodeling > ALC1 chromatin remodeling complex
